# NDUFA7
Organism: Homo sapiens
Evidence: text mining, prediction, high-throughput screens or automatic expansion of pathway diagrams; not curated as such by hand
Identifier: O95182
Protein name: NADH dehydrogenase [ubiquinone] 1 alpha subcomplex subunit 7

Text-mined or predicted regulation:
1. Transcription factors without a cited paper, each regulates transcription of NDUFA7: BRCA1, MYC, TAF1, ZBTB33 [ENCODE-proximal]; E2F1, E2F2 [RegNetwork, TRED, DoRothEA confidence D]; E2F4, EGR1, TFAP2C [PAZAR, DoRothEA confidence D]